Organism: Metapseudomonas lalkuanensis. Proteins placed by automatic annotation (unreviewed entries).

Member: glycerol-3-phosphate dehydrogenase [NAD(P)(+)] (EC 1.1.1.94); glycerol-3-phosphate dehydrogenase (NAD(+)) (EC 1.1.1.8). Genes: gpsA (FXN65_10205, A0A5J6QKX2)
  sn-glycerol 3-phosphate + NAD(+) = dihydroxyacetone phosphate + NADH + H(+) [RHEA:11092]
  sn-glycerol 3-phosphate + NADP(+) = dihydroxyacetone phosphate + NADPH + H(+) [RHEA:11096]

Pathway: glycerophospholipid metabolism (membrane lipid metabolism) in Metapseudomonas lalkuanensis.
